Organism: Setaria viridis
Source: MapMan bin assignment (PLAZA 5.0)

Genes assigned to this bin (1):
- LOC117837127 (uncharacterized LOC117837127)

MapMan bin: Vesicle trafficking > post-Golgi trafficking > clathrin coated vesicle (CCV) machinery > TPLATE cargo co-adaptor complex > component TASH3
Identifier: 22.3.1.7.5
Parent bin: Vesicle trafficking > post-Golgi trafficking > clathrin coated vesicle (CCV) machinery > TPLATE cargo co-adaptor complex
